KDO(2)-lipid A biosynthesis in Rhodothalassium salexigens DSM 2132

Class: Glycolipid biosynthesis. Proteins placed by automatic annotation (unreviewed entries).

Other members. Genes: acpP (EV659_101342, A0A4R2PTT3)
